# Protein modification > phosphorylation > TKL protein kinase superfamily > protein kinase (C-Lectin)

Organism: Glycine max
Source: MapMan bin assignment (PLAZA 5.0)

Genes assigned to this bin (2):
- LOC100794353 (C-type lectin receptor-like tyrosine-protein kinase At1g52310)
- LOC100779497 (C-type lectin receptor-like tyrosine-protein kinase At1g52310)

Identifier: 18.4.1.27
Parent bin: Protein modification > phosphorylation > TKL protein kinase superfamily
